A KEGG organism pathway
Organism: Chitinibacter fontanus (Prokaryotes > Bacteria > Betaproteobacteria > Chitinibacter)
Derived from the reference map by orthology, which does not show that the pathway is active here.
Only part of this genome's gene assignments is listed here.

Reaction sequence 1 (genes listed for only part of it)
1) UDP-N-acetyl-alpha-D-glucosamine => UDP-3-O-(3-hydroxytetradecanoyl)-N-acetylglucosamine. (3R)-3-Hydroxytetradecanoyl-[acyl-carrier protein] + UDP-N-acetyl-alpha-D-glucosamine <=> Acyl-carrier protein + UDP-3-O-(3-hydroxytetradecanoyl)-N-acetylglucosamine (R04567, EC 2.3.1.129). Catalysed by UDP-N-acetylglucosamine acyltransferase: lpxA (HZU75_00180).
2) UDP-3-O-(3-hydroxytetradecanoyl)-N-acetylglucosamine => UDP-3-O-(3-hydroxytetradecanoyl)-D-glucosamine. Reaction R04587.
3) UDP-3-O-(3-hydroxytetradecanoyl)-D-glucosamine => UDP-2,3-bis(3-hydroxytetradecanoyl)glucosamine. UDP-3-O-(3-hydroxytetradecanoyl)-D-glucosamine + (3R)-3-Hydroxytetradecanoyl-[acyl-carrier protein] <=> UDP-2,3-bis(3-hydroxytetradecanoyl)glucosamine + Acyl-carrier protein (R04550, EC 2.3.1.191). Catalysed by UDP-3-O-[3-hydroxymyristoyl] glucosamine N-acyltransferase: lpxD (HZU75_00190).
4) UDP-2,3-bis(3-hydroxytetradecanoyl)glucosamine => Lipid X. Reaction R04549.
5) UDP-2,3-bis(3-hydroxytetradecanoyl)glucosamine + Lipid X => Lipid A disaccharide. UDP-2,3-bis(3-hydroxytetradecanoyl)glucosamine + Lipid X <=> UDP + Lipid A disaccharide (R04606, EC 2.4.1.182). Catalysed by lipid-A-disaccharide synthase: lpxB (HZU75_00175).
6) Lipid A disaccharide => 2,3,2'3'-Tetrakis(3-hydroxytetradecanoyl)-D-glucosaminyl-1,6-beta-D-glucosamine 1,4'-bisphosphate. ATP + Lipid A disaccharide <=> ADP + 2,3,2'3'-Tetrakis(3-hydroxytetradecanoyl)-D-glucosaminyl-1,6-beta-D-glucosamine 1,4'-bisphosphate (R04657, EC 2.7.1.130). Catalysed by tetraacyldisaccharide 4'-kinase: HZU75_12365.
7) 2,3,2'3'-Tetrakis(3-hydroxytetradecanoyl)-D-glucosaminyl-1,6-beta-D-glucosamine 1,4'-bisphosphate => 3-Deoxy-D-manno-octulosonyl-lipid IV(A). 2,3,2'3'-Tetrakis(3-hydroxytetradecanoyl)-D-glucosaminyl-1,6-beta-D-glucosamine 1,4'-bisphosphate + CMP-3-deoxy-D-manno-octulosonate <=> 3-Deoxy-D-manno-octulosonyl-lipid IV(A) + CMP (R04658, EC 2.4.99.12). Catalysed by 3-deoxy-D-manno-octulosonic-acid transferase: waaA (HZU75_09565).
8) 3-Deoxy-D-manno-octulosonyl-lipid IV(A) => KDO2-lipid IVA. 3-Deoxy-D-manno-octulosonyl-lipid IV(A) + CMP-3-deoxy-D-manno-octulosonate <=> KDO2-lipid IVA + CMP (R05074, EC 2.4.99.13). Catalysed by 3-deoxy-D-manno-octulosonic-acid transferase: waaA.
9) KDO2-lipid IVA => Lauroyl-KDO2-lipid IV(A). Dodecanoyl-[acyl-carrier protein] + KDO2-lipid IVA <=> Lauroyl-KDO2-lipid IV(A) + Acyl-carrier protein (R05146, EC 2.3.1.241). Catalysed by Kdo2-lipid IVA lauroyltransferase/acyltransferase: HZU75_06660.
10) Lauroyl-KDO2-lipid IV(A) => KDO2-lipid A. Reaction R05075.

Further reactions
1-Dephospho-KDO2-lipid A => 1-PEtN-KDO2-lipid A. Phosphatidylethanolamine + 1-Dephospho-KDO2-lipid A <=> Diacylglycerol + 1-PEtN-KDO2-lipid A (R12202, EC 2.7.8.43). Catalysed by lipid A ethanolaminephosphotransferase: HZU75_05475.
KDO2-lipid A => KDO2-lipid A 1-(2-aminoethyl diphosphate). Phosphatidylethanolamine + KDO2-lipid A <=> Diacylglycerol + KDO2-lipid A 1-(2-aminoethyl diphosphate) (R11555, EC 2.7.8.43). Catalysed by lipid A ethanolaminephosphotransferase: HZU75_05475.
KDO2-lipid A 1-(2-aminoethyl diphosphate) => KDO2-lipid A 1,4'-bis(2-aminoethyl diphosphate). Phosphatidylethanolamine + KDO2-lipid A 1-(2-aminoethyl diphosphate) <=> Diacylglycerol + KDO2-lipid A 1,4'-bis(2-aminoethyl diphosphate) (R11557, EC 2.7.8.43). Catalysed by lipid A ethanolaminephosphotransferase: HZU75_05475.
Octadecanoyl-[acyl-carrier protein] + H. pylori KDO2-lipid IVA <=> Stearoyl-KDO2-lipid IVA + Acyl-carrier protein (R12193, EC 2.3.1.-). Catalysed by Kdo2-lipid IVA lauroyltransferase/acyltransferase: HZU75_06660.
3-Deoxy-D-manno-octulosonyl-lipid IV(A) + CMP-3-deoxy-D-manno-octulosonate <=> Di[3-deoxy-D-manno-octulosonyl]-lipid IV(A) + CMP (R06285, EC 2.4.99.13). Catalysed by 3-deoxy-D-manno-octulosonic-acid transferase: waaA.

Other genes on the map
waaC (HZU75_09560): lipopolysaccharide heptosyltransferase I [K02841; EC 2.4.99.23]
waaF (HZU75_03215): lipopolysaccharide heptosyltransferase II [K02843; EC 2.4.99.24]

The pathway described above: Lipopolysaccharide biosynthesis - Chitinibacter fontanus
KEGG pathway cfon00540
Class: Metabolism > Glycan biosynthesis and metabolism
